Organism: Paucilactobacillus oligofermentans DSM 15707 = LMG 22743. Proteins placed by automatic annotation (unreviewed entries).

Sub-pathway: (S)-tetrahydrodipicolinate from L-aspartate
Step 1 of 4: aspartate kinase (EC 2.7.2.4). Genes: FC70_GL000428 (A0A0R1RUQ0)
  L-aspartate + ATP = 4-phospho-L-aspartate + ADP [RHEA:23776]
Step 2 of 4: aspartate-semialdehyde dehydrogenase (EC 1.2.1.11). Genes: asd (FC70_GL000964, A0A0R1RQ28)
  L-aspartate 4-semialdehyde + phosphate + NADP(+) = 4-phospho-L-aspartate + NADPH + H(+) [RHEA:24284]
Step 3 of 4: 4-hydroxy-tetrahydrodipicolinate synthase (EC 4.3.3.7). Genes: dapA (FC70_GL001446, A0A0R1RE41)
  L-aspartate 4-semialdehyde + pyruvate = (2S,4S)-4-hydroxy-2,3,4,5-tetrahydrodipicolinate + H2O + H(+) [RHEA:34171]
Step 4 of 4: 4-hydroxy-tetrahydrodipicolinate reductase (EC 1.17.1.8). Genes: dapB (FC70_GL001630, A0A0R1RDI5)
  (S)-2,3,4,5-tetrahydrodipicolinate + NAD(+) + H2O = (2S,4S)-4-hydroxy-2,3,4,5-tetrahydrodipicolinate + NADH + H(+) [RHEA:35323]
  (S)-2,3,4,5-tetrahydrodipicolinate + NADP(+) + H2O = (2S,4S)-4-hydroxy-2,3,4,5-tetrahydrodipicolinate + NADPH + H(+) [RHEA:35331]

Sub-pathway: LL-2,6-diaminopimelate from (S)-tetrahydrodipicolinate (acetylase route)
Step 1 of 3: tetrahydrodipicolinate N-acetyltransferase (EC 2.3.1.89). Genes: dapH (FC70_GL000461, A0A0R1RX46)
  (S)-2,3,4,5-tetrahydrodipicolinate + acetyl-CoA + H2O = L-2-acetamido-6-oxoheptanedioate + CoA [RHEA:13085]
Step 3 of 3: N-acetyldiaminopimelate deacetylase (EC 3.5.1.47). Genes: FC70_GL000462 (A0A0R1RS22)
  N-acetyl-(2S,6S)-2,6-diaminopimelate + H2O = (2S,6S)-2,6-diaminopimelate + acetate [RHEA:20405]

Sub-pathway: DL-2,6-diaminopimelate from LL-2,6-diaminopimelate
Step 1 of 1: diaminopimelate epimerase (EC 5.1.1.7). Genes: dapF (FC70_GL001405, A0A0R1RBZ8)
  (2S,6S)-2,6-diaminopimelate = meso-2,6-diaminopimelate [RHEA:15393]

Sub-pathway: L-lysine from DL-2,6-diaminopimelate
Step 1 of 1: diaminopimelate decarboxylase (EC 4.1.1.20). Genes: lysA (FC70_GL001688, A0A0R1RDM1)
  meso-2,6-diaminopimelate + H(+) = L-lysine + CO2 [RHEA:15101]

Pathway: L-lysine biosynthesis via DAP pathway (amino-acid biosynthesis) in Paucilactobacillus oligofermentans DSM 15707 = LMG 22743.
